Pathway: Cobalamin transport and metabolism - Chromobacterium rhizoryzae
KEGG pathway crz04980
Organism: Chromobacterium rhizoryzae (Prokaryotes > Bacteria > Betaproteobacteria > Chromobacterium)
The steps and any description are KEGG's general ones. This genome's genes are matched to them by orthology.
Class: Organismal Systems > Digestive system

Interactions and regulation (reference wiring, genes placed by orthology):
* Key: -> activation, -| inhibition, => induced expression, =| repressed expression, --- binding, -+- dissociation, ..> indirect effect, -/- lost interaction, ... state change.
* D1345_08170 [MMAB] -> Cob(II)alamin (binding/association)

Genes:
* D1345_08170: cob(I)yrinic acid a,c-diamide adenosyltransferase [K00798; EC 2.5.1.17]
* D1345_22905: methionine synthase [K00548; EC 2.1.1.13]
